Lipids in Glaciecola nitratireducens FR1064
Subsystem of EMBL GEMs Glaciecola nitratireducens FR1064, a genome-scale metabolic model of Glaciecola nitratireducens FR1064. It holds 5 reactions and 2 genes.
The model file names no subsystems; reactions are grouped by the subsystem or pathway that their identifiers have in BiGG, VMH, KEGG or MetaCyc, so a group may be only a fragment of its pathway.

1. Acetyl CoA C acyltransferase  decanoyl CoA, EC 2.3.1.16
   Acetyl-CoA + Decanoyl CoA <=> 3-Oxododecanoyl-CoA + CoA  (cytosol)

2. Acetyl CoA C acyltransferase  dodecanoyl CoA
   Acetyl-CoA + Dodecanoyl CoA n C120CoA <=> 3-Oxotetradecanoyl-CoA + CoA  (cytosol)

3. Acyl CoA dehydrogenase  2 methylbutnoyl CoA, EC 1.3.99.2
   O2 + 2 2-Methylbutanoyl-CoA => 2 H2O + 2 Trans-2-Methylbut-2-enoyl-CoA  (cytosol)
   Genes: WP_014107142.1

4. Acyl CoA dehydrogenase  decanoyl CoA, EC 1.1.1, 1.3.99.3
   NAD+ + Decanoyl CoA <=> Trans-Dec-2-enoyl-CoA + H+ + NADH  (cytosol)
   Genes: WP_014107142.1 or WP_014108981.1

5. Acyl CoA dehydrogenase  dodecanoyl CoA
   NAD+ + Dodecanoyl CoA n C120CoA <=> H+ + NADH + Trans Dodec 2 enoyl CoA  (cytosol)
   Genes: WP_014107142.1 or WP_014108981.1

Genes: WP_014107142.1, WP_014108981.1